# Photosynthesis > calvin cycle > ribulose-1,5-bisphosphat carboxylase/oxygenase (RuBisCo) activity > RuBisCo regulation > lysine N-methyltransferase (RbcMT)

Organism: Durio zibethinus
Source: MapMan bin assignment (PLAZA 5.0)

Genes assigned to this bin (1):
- Duzib251G0039

Identifier: 1.2.1.3.1
Parent bin: Photosynthesis > calvin cycle > ribulose-1,5-bisphosphat carboxylase/oxygenase (RuBisCo) activity > RuBisCo regulation
